L-threonine biosynthesis in Nitrogeniibacter mangrovi

Class: Amino-acid biosynthesis. Proteins placed by automatic annotation (unreviewed entries).

Sub-pathway: L-threonine from L-aspartate
Step 1 of 5: aspartate kinase (EC 2.7.2.4). Genes: G3580_10790 (A0A6C1B3W8)
  L-aspartate + ATP = 4-phospho-L-aspartate + ADP [RHEA:23776]
Step 2 of 5: aspartate-semialdehyde dehydrogenase (EC 1.2.1.11). Genes: asd (G3580_11405, A0A6C1B8L1)
  L-aspartate 4-semialdehyde + phosphate + NADP(+) = 4-phospho-L-aspartate + NADPH + H(+) [RHEA:24284]
Step 4 of 5: homoserine kinase (EC 2.7.1.39). Genes: thrB (G3580_02730, A0A6C1B1D7)
  L-homoserine + ATP = O-phospho-L-homoserine + ADP + H(+) [RHEA:13985]
Step 5 of 5: threonine synthase (EC 4.2.3.1). Genes: G3580_10995 (A0A6C1B3I7)
  O-phospho-L-homoserine + H2O = L-threonine + phosphate [RHEA:10840]
